glucosinolate biosynthesis from phenylalanine

Organism: Zea mays Tzi8
Source: MaizeGDB_E2P2_Tzi8 E2P2 pathway table (computationally predicted pathway/genome database)

Reactions in order:
1. L-phenylalanine + dioxygen + a reduced [NADPH-hemoprotein reductase] => N-hydroxy-L-phenylalanine + an oxidized [NADPH-hemoprotein reductase] + H2O + H+ (RXN-12066)
   no enzyme is linked to this step in the database
2. N-hydroxy-L-phenylalanine + dioxygen + a reduced [NADPH-hemoprotein reductase] => N,N-dihydroxy-L-phenylalanine + an oxidized [NADPH-hemoprotein reductase] + H2O (RXN-12067)
   no enzyme is linked to this step in the database
3. H+ + N,N-dihydroxy-L-phenylalanine => (E)-phenylacetaldoxime + CO2 + H2O (RXN-12068)
   no enzyme is linked to this step in the database
4. (E)-phenylacetaldoxime + dioxygen + a reduced [NADPH-hemoprotein reductase] => 1-aci-nitro-2-ethylbenzene + an oxidized [NADPH-hemoprotein reductase] + H2O (EC 1.-.-.-; RXN-11412)
   no enzyme is linked to this step in the database
5. 1-aci-nitro-2-ethylbenzene + glutathione => (Z)-1-(glutathione-S-yl)-2-phenyl-acetohydroximate + H2O (RXN-11420; spontaneous)
6. (Z)-1-(glutathione-S-yl)-2-phenyl-acetohydroximate + H2O => (Z)-1-(glycylcystein-S-yl)-2-phenyl-acetohydroximate + L-glutamate (EC 3.4.19; RXN-11428)
   enzyme: enzyme, encoded by Zm00042ab054760, Zm00042ab102130, Zm00042ab215570, Zm00042ab226650, Zm00042ab243880
7. (Z)-1-(glycylcystein-S-yl)-2-phenyl-acetohydroximate + H2O => H+ + (Z)-2-phenyl-1-thioacetohydroximate + L-seryl-glycine (EC 4.4.1; RXN-11436)
   no enzyme is linked to this step in the database
8. UDP-α-D-glucose + (Z)-2-phenyl-1-thioacetohydroximate => desulfoglucotropeolin + UDP (EC 2.4.1.195; 2.4.1.195-RXN)
   no enzyme is linked to this step in the database
9. desulfoglucotropeolin + 3'-phosphoadenylyl-sulfate => adenosine 3',5'-bisphosphate + H+ + glucotropeolin (EC 2.8.2.24; RXN-4606)
   enzyme: aromatic desulfoglucosinolate sulfotransferase, encoded by Zm00042ab054490

Genes (6): Zm00042ab054760, Zm00042ab102130, Zm00042ab215570, Zm00042ab226650, Zm00042ab243880, Zm00042ab054490

Identifier: PWY-2821
Pathway class: Glucosinolate Biosynthesis
Evidence in the reference record: experimental
References: PMID 12049923, 15358770, 14871316, 19483696, 10799553, 11553739, 12060294

Summary (from the reference record of this pathway):
Glucosinolates are nitrogen and sulfur containing secondary metabolites found mainly in the order Capparales, which includes crop plants such as oilseed rape, and the model plant Arabidopsis of the Brassicaceae family. Glucosinolates play an important role in plant defense. They also give the typical sharp taste and odor to many members of the Brassicaceae family such as mustard. Glucosinolates are derived from amino acids including methionine, phenylalanine and tyrosine, and tryptophan, and are grouped into aliphatic, aromatic, and indolic glucosinolates, respectively. Most of our knowledge on glucosinolate metabolism came from studies in Arabidopsis. Arabidopsis accumulates over 30 different glucosinolates, of which the majority are aliphatic glucosinolates derived from chain elongated methionine (range from homomethionine to hexahomomethionine). The profile of these glucosinolates varies a lot among Arabidopsis ecotypes, a result of allelic variation of the genes involved in glucosinolate biosynthesis. The conversion of aldoxime to thiohydroximate in glucosinolate biosynthesis involves the incorporation of reduced sulfur. Cysteine was previously suggested to be the sulfur-donor. Recent evidence indicates, however, glutathione is more likely to be the sulfur-donating molecule [PMID 19483696].
